Organism: Sorghum bicolor
Source: MapMan bin assignment (PLAZA 5.0)

Genes assigned to this bin (1):
- LOC8062116 (protein VTE6, chloroplastic)

MapMan bin: Coenzyme metabolism > phylloquinone biosynthesis > salvage phytyl-diphosphate biosynthesis > phytyl-phosphate kinase (VTE6)
Identifier: 7.14.1.1
Parent bin: Coenzyme metabolism > phylloquinone biosynthesis > salvage phytyl-diphosphate biosynthesis
